A KEGG organism pathway
Organism: Microbulbifer aggregans (Prokaryotes > Bacteria > other Gammaproteobacteria > Microbulbifer)
Projected from a reference pathway through KEGG orthologs, so not all of it need apply to this organism.

[Reaction sequence 1]
1) Acetyl-CoA + Oxaloacetate <=> Citrate. Citrate + CoA <=> Acetyl-CoA + H2O + Oxaloacetate (R00351, EC 2.3.3.1). Catalysed by citrate synthase: gltA (AUP74_03339).
2) Citrate <=> cis-Aconitate. Citrate <=> cis-Aconitate + H2O (R01325, EC 4.2.1.3). Catalysed by aconitate hydratase: hacA (AUP74_00374); aconitate hydratase 2 / 2-methylisocitrate dehydratase: acnB (AUP74_02323).
3) cis-Aconitate <=> Isocitrate. Isocitrate <=> cis-Aconitate + H2O (R01900, EC 4.2.1.3). Catalysed by aconitate hydratase: hacA; aconitate hydratase 2 / 2-methylisocitrate dehydratase: acnB.
4) Isocitrate => Glyoxylate. Isocitrate <=> Succinate + Glyoxylate (R00479, EC 4.1.3.1). Catalysed by isocitrate/methylisocitrate lyase: AUP74_02598.
5) Acetyl-CoA + Glyoxylate <=> (S)-Malate. (S)-Malate + CoA <=> Acetyl-CoA + H2O + Glyoxylate (R00472, EC 2.3.3.9). Catalysed by malate synthase: glcB (AUP74_02595).
6) (S)-Malate <=> Oxaloacetate. (S)-Malate + NAD+ <=> Oxaloacetate + NADH + H+ (R00342, EC 1.1.1.37). Catalysed by malate dehydrogenase: mdh (AUP74_02622).

[Further reactions]
- Acetyl-CoA => Acetoacetyl-CoA. 2 Acetyl-CoA <=> CoA + Acetoacetyl-CoA (R00238, EC 2.3.1.9). Catalysed by acetyl-CoA C-acetyltransferase: fadA_3 (AUP74_02416), fadI (AUP74_03310), thlA (AUP74_03386), fadA_1 (AUP74_00505).
- 2-Phosphoglycolate => Glycolate. 2-Phosphoglycolate + H2O <=> Glycolate + Orthophosphate (R01334, EC 3.1.3.18). Catalysed by phosphoglycolate phosphatase: ppaX (AUP74_02638).
- Glycolate + Oxygen <=> Glyoxylate + Hydrogen peroxide (R00475, EC 1.1.3.15). Catalysed by glycolate dehydrogenase FAD-linked subunit: AUP74_02809; glycolate dehydrogenase FAD-binding subunit: AUP74_02808; glycolate dehydrogenase iron-sulfur subunit: glpC (AUP74_02807).
- Hydrogen peroxide => Oxygen. 2 Hydrogen peroxide <=> Oxygen + 2 H2O (R00009, EC 1.11.1.6). Catalysed by catalase: katA (AUP74_01954).
- Glycine => L-Serine. 5,10-Methylenetetrahydrofolate + Glycine + H2O <=> Tetrahydrofolate + L-Serine (R00945, EC 2.1.2.1). Catalysed by glycine hydroxymethyltransferase: glyA2 (AUP74_00317).
- Hydroxypyruvate => D-Glycerate. D-Glycerate + NAD+ <=> Hydroxypyruvate + NADH + H+ (R01388, EC 1.1.1.29). Catalysed by glycerate dehydrogenase: AUP74_01573.
- D-Glycerate => 3-Phospho-D-glycerate. ATP + D-Glycerate <=> ADP + 3-Phospho-D-glycerate (R01514, EC 2.7.1.31). Catalysed by D-glycerate 3-kinase: AUP74_01518.
- Glycine => Ammonia. Glycine + Tetrahydrofolate + NAD+ <=> 5,10-Methylenetetrahydrofolate + Ammonia + CO2 + NADH + H+ (R01221, EC 1.4.1.27). Catalysed by glycine cleavage system P protein (glycine dehydrogenase): gcvP (AUP74_01816); dihydrolipoyl dehydrogenase: lpdG (AUP74_03332); glycine cleavage system T protein (aminomethyltransferase): gcvT (AUP74_00484); glycine cleavage system H protein: gcvH (AUP74_00483).
- Glycolate => Glyoxylate. Glycolate + Acceptor <=> Glyoxylate + Reduced acceptor (R00476, EC 1.1.99.14). Catalysed by glycolate dehydrogenase FAD-linked subunit: AUP74_02809; glycolate dehydrogenase FAD-binding subunit: AUP74_02808; glycolate dehydrogenase iron-sulfur subunit: glpC.
- Glycolate <=> Glyoxylate. Glycolate + NAD+ <=> Glyoxylate + NADH + H+ (R00717, EC 1.1.1.29). Catalysed by glycerate dehydrogenase: AUP74_01573.
- L-Glutamate => L-Glutamine. ATP + L-Glutamate + Ammonia <=> ADP + Orthophosphate + L-Glutamine (R00253, EC 6.3.1.2). Catalysed by glutamine synthetase: puuA_1 (AUP74_01683), glnA (AUP74_00726), puuA_4 (AUP74_03289), puuA_2 (AUP74_02615), puuA_3 (AUP74_03010).
- Acetate => Acetyl-CoA. ATP + Acetate + CoA <=> AMP + Diphosphate + Acetyl-CoA (R00235, EC 6.2.1.1). Catalysed by acetyl-CoA synthetase: acs (AUP74_01735), acsA_3 (AUP74_02551), acsA_1 (AUP74_01215).
- 4-Hydroxy-2-oxoglutarate <=> Pyruvate + Glyoxylate (R00470, EC 4.1.3.42). Catalysed by 2-dehydro-3-deoxyphosphogluconate aldolase / (4S)-4-hydroxy-2-oxoglutarate aldolase: eda (AUP74_00052).
- N-Formylderivatives => Formate. 10-Formyltetrahydrofolate + H2O <=> Formate + Tetrahydrofolate (R00944, EC 3.5.1.10). Catalysed by formyltetrahydrofolate deformylase: purU (AUP74_01809).

[Compounds on the reference map, across all species]
Oxygen; CO2; Ammonia; Pyruvate; Acetyl-CoA; L-Glutamate; 2-Oxoglutarate; Hydrogen peroxide; Acetate; Oxaloacetate; Glycine; Succinate; Glyoxylate; Formate; L-Glutamine; L-Serine; Succinyl-CoA; Propanoyl-CoA; Glycerone phosphate; Butanoyl-CoA; (S)-Malate; Citrate; Glycolate; Hydroxypyruvate; 3-Phospho-D-glycerate; Oxalate; D-Glycerate; Glycolaldehyde; Isocitrate; Oxalyl-CoA; Acetoacetyl-CoA; cis-Aconitate; meso-Tartaric acid; 2-Phospho-D-glycerate; (S)-Methylmalonyl-CoA; Formyl-CoA; Crotonoyl-CoA; Pentanoyl-CoA; (R,R)-Tartaric acid; Dihydroxyfumarate; 2-Phosphoglycolate; 4-Hydroxy-2-oxoglutarate; 2-Hydroxy-3-oxopropanoate; D-Ribulose 1,5-bisphosphate; (R)-Methylmalonyl-CoA; Ethylene glycol; Mesaconate; 3-Ethylmalate; 3-Oxalomalate; 3-Propylmalate; Formyl phosphate; 2-Hydroxy-3-oxoadipate; 2-Hydroxy-3-oxosuccinate; trans-2,3-Epoxysuccinate; (R)-3-Hydroxybutanoyl-CoA; L-threo-3-Methylaspartate; L-Malyl-CoA; L-erythro-3-Methylmalyl-CoA; 2-Methylfumaryl-CoA; N-Formylderivatives; (2S)-Ethylmalonyl-CoA; (2S)-Methylsuccinyl-CoA; (2R)-Ethylmalonyl-CoA; D-Ribulose 1-phosphate

The pathway described above: Glyoxylate and dicarboxylate metabolism - Microbulbifer aggregans
KEGG pathway micc00630
Class: Metabolism > Carbohydrate metabolism

[Modules complete in this genome]
- Glyoxylate cycle (M00012)
- Glycine cleavage system (M00621)

[Related pathways]
- Glycolysis / Gluconeogenesis; Citrate cycle (TCA cycle); Pentose phosphate pathway; Ascorbate and aldarate metabolism; Fatty acid degradation; Purine metabolism; Alanine, aspartate and glutamate metabolism; Glycine, serine and threonine metabolism; Pyruvate metabolism; Carbon fixation by Calvin cycle; Vitamin B6 metabolism; Nitrogen metabolism
